A KEGG organism pathway
Organism: Myxococcus sp. MxC21-1 (Prokaryotes > Bacteria > Myxococcota > Myxococcus)
Projected from a reference pathway through KEGG orthologs, so not all of it need apply to this organism.

[Genes]
- rnc (QEG98_20100): ribonuclease III [K03685; EC 3.1.26.3]
- orn (QEG98_40000): oligoribonuclease [K13288; EC 3.1.-.-]

The pathway described above: Ribosome biogenesis in eukaryotes - Myxococcus sp. MxC21-1
KEGG pathway myx03008
Class: Genetic Information Processing > Translation
